# Vesicle trafficking > Golgi-ER retrograde trafficking > protein cargo receptor activities > cargo receptor (ERV-B)

Organism: Oryza alta
Source: MapMan bin assignment (PLAZA 5.0)

Genes assigned to this bin (2):
- GWHGAZTO027006
- GWHGAZTO076888

Identifier: 22.2.2.2
Parent bin: Vesicle trafficking > Golgi-ER retrograde trafficking > protein cargo receptor activities
